Phytohormone action > salicylic acid > transport
Secale cereale, MapMan bin assignment (PLAZA 5.0)

Identifier: 11.8.4
Parent bin: Phytohormone action > salicylic acid
Child terms with annotated genes: Phytohormone action > salicylic acid > transport > salicylic acid transporter (EDS5) (1)

Phytohormone action > salicylic acid > transport > salicylic acid transporter (EDS5) (1):
- GWHGASIY029719
